Arginine and proline metabolism - Brevundimonas albigilva
KEGG pathway balb00330
Organism: Brevundimonas albigilva (Prokaryotes > Bacteria > Alphaproteobacteria > Brevundimonas)
The steps and any description are KEGG's general ones. This genome's genes are matched to them by orthology.
Class: Metabolism > Amino acid metabolism

[Proline biosynthesis, glutamate => proline (module M00015, complete in this genome)]
1. L-Glutamate => L-Glutamyl 5-phosphate. ATP + L-Glutamate <=> ADP + L-Glutamyl 5-phosphate (R00239, EC 2.7.2.11). Catalysed by glutamate 5-kinase: proB (M8231_12365).
2. L-Glutamyl 5-phosphate => L-Glutamate 5-semialdehyde. L-Glutamate 5-semialdehyde + Orthophosphate + NADP+ <=> L-Glutamyl 5-phosphate + NADPH + H+ (R03313, EC 1.2.1.41). Catalysed by glutamate-5-semialdehyde dehydrogenase: M8231_12370.
3. L-Glutamate 5-semialdehyde <=> (S)-1-Pyrroline-5-carboxylate. L-Glutamate 5-semialdehyde <=> (S)-1-Pyrroline-5-carboxylate + H2O (R03314). Non-enzymatic.
4. (S)-1-Pyrroline-5-carboxylate <=> L-Proline. L-Proline + NADP+ <=> (S)-1-Pyrroline-5-carboxylate + NADPH + H+ (R01251, EC 1.5.1.2). Catalysed by pyrroline-5-carboxylate reductase: M8231_01335.

[Proline degradation, proline => glutamate (module M00970, complete in this genome)]
1. L-Proline => (S)-1-Pyrroline-5-carboxylate. L-Proline + Quinone <=> (S)-1-Pyrroline-5-carboxylate + Hydroquinone (R01253, EC 1.5.5.2). Catalysed by RHH-type transcriptional regulator, proline utilization regulon repressor / proline dehydrogenase / delta 1-pyrroline-5-carboxylate dehydrogenase: putA (M8231_12660).
2. (S)-1-Pyrroline-5-carboxylate <=> L-Glutamate 5-semialdehyde. L-Glutamate 5-semialdehyde <=> (S)-1-Pyrroline-5-carboxylate + H2O (R03314). Non-enzymatic.
3. L-Glutamate 5-semialdehyde => L-Glutamate. L-Glutamate 5-semialdehyde + NADP+ + H2O <=> L-Glutamate + NADPH + H+ (R13148, EC 1.2.1.88). Catalysed by RHH-type transcriptional regulator, proline utilization regulon repressor / proline dehydrogenase / delta 1-pyrroline-5-carboxylate dehydrogenase: putA.

[Arginine succinyltransferase pathway, arginine => glutamate (module M00879, partly present)]
1. L-Arginine => N2-Succinyl-L-arginine. Succinyl-CoA + L-Arginine <=> CoA + N2-Succinyl-L-arginine (R00832, EC 2.3.1.109). Catalysed by arginine N-succinyltransferase: M8231_02625.
2. N2-Succinyl-L-arginine => N2-Succinyl-L-ornithine. N2-Succinyl-L-arginine + 2 H2O <=> N2-Succinyl-L-ornithine + CO2 + 2 Ammonia (R04189, EC 3.5.3.23). Catalysed by succinylarginine dihydrolase: astB (M8231_02615).
3. N2-Succinyl-L-ornithine => N-Succinyl-L-glutamate 5-semialdehyde. Reaction R04217. No gene is listed for this step.
4. N-Succinyl-L-glutamate 5-semialdehyde => N-Succinyl-L-glutamate. N-Succinyl-L-glutamate 5-semialdehyde + NAD+ + H2O <=> N-Succinyl-L-glutamate + NADH + H+ (R05049, EC 1.2.1.71). Catalysed by succinylglutamic semialdehyde dehydrogenase: astD (M8231_02620).
5. N-Succinyl-L-glutamate => L-Glutamate. Reaction R00411. No gene is listed for this step.

[Further reactions]
- N-Acetylputrescine => N4-Acetylaminobutanal. N-Acetylputrescine + H2O + Oxygen <=> N4-Acetylaminobutanal + Ammonia + Hydrogen peroxide (R04025, EC 1.4.3.4). Catalysed by monoamine oxidase: M8231_13560.
- (S)-1-Pyrroline-5-carboxylate <=> L-Proline. L-Proline + NAD+ <=> (S)-1-Pyrroline-5-carboxylate + NADH + H+ (R01248, EC 1.5.1.2). Catalysed by pyrroline-5-carboxylate reductase: M8231_01335.
- L-Ornithine => Putrescine. L-Ornithine <=> Putrescine + CO2 (R00670, EC 4.1.1.17). Catalysed by ornithine decarboxylase: M8231_15665.
- 4-Guanidinobutanamide => 4-Guanidinobutanoate. 4-Guanidinobutanamide + H2O <=> 4-Guanidinobutanoate + Ammonia (R03180, EC 3.5.1.4). Catalysed by amidase: M8231_09495.
- Agmatine => N-Carbamoylputrescine. Agmatine + H2O <=> N-Carbamoylputrescine + Ammonia (R01416, EC 3.5.3.12). Catalysed by agmatine deiminase: M8231_14085.
- N-Carbamoylputrescine => Putrescine. N-Carbamoylputrescine + H2O <=> Putrescine + CO2 + Ammonia (R01152, EC 3.5.1.53). Catalysed by N-carbamoylputrescine amidase: aguB (M8231_14080).
- Creatinine <=> Creatine. Creatinine + H2O <=> Creatine (R01884, EC 3.5.2.10). Catalysed by creatinine amidohydrolase: M8231_13540.
- L-Glutamate 5-semialdehyde => L-Glutamate. L-Glutamate 5-semialdehyde + NAD+ + H2O <=> L-Glutamate + NADH + H+ (R00245, EC 1.2.1.88). Catalysed by RHH-type transcriptional regulator, proline utilization regulon repressor / proline dehydrogenase / delta 1-pyrroline-5-carboxylate dehydrogenase: putA.
- (S)-1-Pyrroline-5-carboxylate => L-Glutamate. (S)-1-Pyrroline-5-carboxylate + NAD+ + 2 H2O <=> L-Glutamate + NADH + H+ (R00707, EC 1.2.1.88). Catalysed by RHH-type transcriptional regulator, proline utilization regulon repressor / proline dehydrogenase / delta 1-pyrroline-5-carboxylate dehydrogenase: putA.
- L-1-Pyrroline-3-hydroxy-5-carboxylate => Hydroxyproline. Hydroxyproline + NAD+ <=> L-1-Pyrroline-3-hydroxy-5-carboxylate + NADH + H+ (R03291, EC 1.5.1.2). Catalysed by pyrroline-5-carboxylate reductase: M8231_01335.
- L-1-Pyrroline-3-hydroxy-5-carboxylate => Hydroxyproline. Hydroxyproline + NADP+ <=> L-1-Pyrroline-3-hydroxy-5-carboxylate + NADPH + H+ (R03293, EC 1.5.1.2). Catalysed by pyrroline-5-carboxylate reductase: M8231_01335.
- L-4-Hydroxyglutamate semialdehyde => L-erythro-4-Hydroxyglutamate. L-erythro-4-Hydroxyglutamate + NADH + H+ <=> L-4-Hydroxyglutamate semialdehyde + NAD+ + H2O (R05051, EC 1.2.1.88). Catalysed by RHH-type transcriptional regulator, proline utilization regulon repressor / proline dehydrogenase / delta 1-pyrroline-5-carboxylate dehydrogenase: putA.
- L-erythro-4-Hydroxyglutamate => (4R)-4-Hydroxy-2-oxoglutarate. L-erythro-4-Hydroxyglutamate + 2-Oxoglutarate <=> (4R)-4-Hydroxy-2-oxoglutarate + L-Glutamate (R05052, EC 2.6.1.1). Catalysed by aspartate aminotransferase: M8231_06505.
- L-erythro-4-Hydroxyglutamate => (4R)-4-Hydroxy-2-oxoglutarate. D-Aspartate + (4R)-4-Hydroxy-2-oxoglutarate <=> Oxaloacetate + L-erythro-4-Hydroxyglutamate (R05053, EC 2.6.1.21). Catalysed by D-alanine transaminase: M8231_07880.
- L-1-Pyrroline-3-hydroxy-5-carboxylate => L-erythro-4-Hydroxyglutamate. L-1-Pyrroline-3-hydroxy-5-carboxylate + NAD+ + 2 H2O <=> L-erythro-4-Hydroxyglutamate + NADH + H+ (R04444, EC 1.2.1.88). Catalysed by RHH-type transcriptional regulator, proline utilization regulon repressor / proline dehydrogenase / delta 1-pyrroline-5-carboxylate dehydrogenase: putA.
- L-1-Pyrroline-3-hydroxy-5-carboxylate => L-erythro-4-Hydroxyglutamate. L-1-Pyrroline-3-hydroxy-5-carboxylate + NADP+ + 2 H2O <=> L-erythro-4-Hydroxyglutamate + NADPH + H+ (R04445, EC 1.2.1.88). Catalysed by RHH-type transcriptional regulator, proline utilization regulon repressor / proline dehydrogenase / delta 1-pyrroline-5-carboxylate dehydrogenase: putA.
- Peptide => L-Proline. Peptide + H2O <=> L-Proline + Peptide (R00135, EC 3.4.11.5). Catalysed by proline iminopeptidase: pip (M8231_09360).

[Modules complete in this genome]
- Proline biosynthesis, glutamate => proline (M00015)
- Proline degradation, proline => glutamate (M00970)
